Organism: Glycine max
Source: MapMan bin assignment (MapMan store resource 533)

Genes assigned to this bin (4):
LOC100819874, LOC100803211, LOC100787213, LOC100812055

MapMan bin: Cytoskeleton organisation > microtubular network > microtubule dynamics > regulatory E3 ubiquitin ligase (MREL/JUL)
Identifier: 20.1.5.3
Parent bin: Cytoskeleton organisation > microtubular network > microtubule dynamics
